Thiamine diphosphate biosynthesis in Pelodictyon luteolum DSM 273

Class: Cofactor biosynthesis. Proteins placed by automatic annotation (unreviewed entries).

Sub-pathway: thiamine diphosphate from thiamine phosphate
Step 1 of 1: thiamine-phosphate kinase (EC 2.7.4.16). Genes: thiL (Plut_1928, Q3B1L1)
  thiamine phosphate + ATP = thiamine diphosphate + ADP [RHEA:15913]

Not placed at a step:
Member: thiazole synthase (EC 2.8.1.10). Genes: thiG (Plut_1565, Q3B2L2)
  [ThiS sulfur-carrier protein]-C-terminal-Gly-aminoethanethioate + 2-iminoacetate + 1-deoxy-D-xylulose 5-phosphate = [ThiS sulfur-carrier protein]-C-terminal Gly-Gly + 2-[(2R,5Z)-2-carboxy-4-methylthiazol-5(2H)-ylidene]ethyl phosphate + 2 H2O + H(+) [RHEA:26297]
